Protein translocation > endoplasmic reticulum > GET post-translational insertion system > component GET3
Arabidopsis thaliana, MapMan bin assignment (PLAZA 5.0)

Identifier: 23.3.2.1
Parent bin: Protein translocation > endoplasmic reticulum > GET post-translational insertion system

Genes assigned to this bin (1):
- AT1G01910 (P-loop containing nucleoside triphosphate hydrolases superfamily protein)
